# Migut.L01774 targets

Organism: Mimulus guttatus
Source: PlantRegMap
Method: promoter motif matches that lie in conserved elements or pass the FunTFBS conservation filter

Targets with a functional binding site (FunTFBS) (70):
Migut.A00488, Migut.A00489, Migut.A00550, Migut.A00789, Migut.A01127, Migut.A01176, Migut.B00518, Migut.B00615, Migut.B00730, Migut.B01211, Migut.B01467, Migut.C00167, Migut.C00778, Migut.C00840, Migut.C00923, Migut.C01258, Migut.D00073, Migut.D00074, Migut.D00248, Migut.D00355, Migut.D00378, Migut.D00459, Migut.D00460, Migut.D00522, Migut.D00878,
Migut.D01017, Migut.E00212, Migut.E01097, Migut.F00296, Migut.F00510, Migut.F01085, Migut.F01274, Migut.G00061, Migut.G00594, Migut.G00629, Migut.H00202, Migut.H00242, Migut.H00376, Migut.H00620, Migut.H00653, Migut.H00982, Migut.H01700, Migut.H01750, Migut.I00555, Migut.I00781, Migut.I00942, Migut.I00999, Migut.J00071, Migut.J00490, Migut.J01445,
Migut.K00262, Migut.K01288, Migut.K01323, Migut.K01365, Migut.K01436, Migut.L00109, Migut.L00442, Migut.L00772, Migut.L01650, Migut.M00105, Migut.M00336, Migut.M01216, Migut.M01454, Migut.M01739, Migut.M01751, Migut.N01385, Migut.N02326, Migut.N02620, Migut.N03163, Migut.O00549

Targets with a motif in a conserved element (264):
Migut.A00227, Migut.A00456, Migut.A00457, Migut.A00484, Migut.A00485, Migut.A00501, Migut.A00686, Migut.A00731, Migut.A00783, Migut.A00851, Migut.A01051, Migut.B00001, Migut.B00021, Migut.B00079, Migut.B00175, Migut.B00228, Migut.B00353, Migut.B00418, Migut.B00502, Migut.B00521, Migut.B00588, Migut.B00625, Migut.B00755, Migut.B00811, Migut.B00951,
Migut.B01014, Migut.B01016, Migut.B01591, Migut.B01692, Migut.B01706, Migut.B01725, Migut.B01875, Migut.B01905, Migut.C00087, Migut.C00155, Migut.C00380, Migut.C00598, Migut.C00622, Migut.C00631, Migut.C00685, Migut.C00757, Migut.C00759, Migut.C01093, Migut.C01110, Migut.C01357, Migut.C01358, Migut.C01385, Migut.C01386, Migut.D00151, Migut.D00196,
Migut.D00197, Migut.D00308, Migut.D00321, Migut.D00344, Migut.D00420, Migut.D00641, Migut.D00802, Migut.D00917, Migut.D00933, Migut.D00949, Migut.D01144, Migut.D01154, Migut.D01399, Migut.D01402, Migut.D01764, Migut.D01790, Migut.D02022, Migut.D02030, Migut.D02040, Migut.D02080, Migut.D02136, Migut.D02156, Migut.D02194, Migut.D02242, Migut.D02490,
Migut.D02544, Migut.D02545, Migut.E00079, Migut.E00127, Migut.E00225, Migut.E00234, Migut.E00255, Migut.E00361, Migut.E00745, Migut.E01252, Migut.E01275, Migut.E01330, Migut.E01381, Migut.E01461, Migut.E01462, Migut.E01546, Migut.E01577, Migut.E01793, Migut.F00194, Migut.F00195, Migut.F00247, Migut.F00260, Migut.F00334, Migut.F00373, Migut.F00407,
Migut.F00629, Migut.F00638, Migut.F00658, Migut.F00779, Migut.F00788, Migut.F00823, Migut.F01016, Migut.F01056, Migut.F01238, Migut.F01276, Migut.F01573, Migut.F01686, Migut.F02030, Migut.F02109, Migut.G00086, Migut.G00088, Migut.G00090, Migut.G00123, Migut.G00170, Migut.G00192, Migut.G00193, Migut.G00229, Migut.G00324, Migut.G00335, Migut.G00383,
Migut.G00420, Migut.G00476, Migut.G00636, Migut.H00112, Migut.H00183, Migut.H00201, Migut.H00286, Migut.H00446, Migut.H00457, Migut.H00506, Migut.H00633, Migut.H00744, Migut.H00931, Migut.H01022, Migut.H01083, Migut.H01267, Migut.H01516, Migut.H01574, Migut.H01645, Migut.H01699, Migut.H01834, Migut.H01852, Migut.H01976, Migut.H02086, Migut.H02195,
Migut.H02479, Migut.I00030, Migut.I00063, Migut.I00218, Migut.I00365, Migut.I00553, Migut.I00682, Migut.I00738, Migut.I00788, Migut.I00802, Migut.I00910, Migut.I00983, Migut.J00034, Migut.J00260, Migut.J00263, Migut.J00317, Migut.J00330, Migut.J00426, Migut.J00569, Migut.J00651, Migut.J00695, Migut.J00910, Migut.J00911, Migut.J00948, Migut.J01114,
Migut.J01268, Migut.J01301, Migut.J01472, Migut.J01491, Migut.J01521, Migut.J01621, Migut.J01865, Migut.K00015, Migut.K00167, Migut.K00217, Migut.K00373, Migut.K00374, Migut.K00425, Migut.K00833, Migut.K01001, Migut.K01225, Migut.K01381, Migut.K01424, Migut.L00087, Migut.L00104, Migut.L00405, Migut.L00410, Migut.L00414, Migut.L00567, Migut.L00963,
Migut.L01044, Migut.L01205, Migut.L01238, Migut.L01239, Migut.L01293, Migut.L01309, Migut.L01320, Migut.L01380, Migut.L01545, Migut.L01615, Migut.L01616, Migut.L01622, Migut.L01834, Migut.L01944, Migut.L01954, Migut.L02028, Migut.M00033, Migut.M00245, Migut.M00656, Migut.M00721, Migut.M00864, Migut.M00939, Migut.M01004, Migut.M01005, Migut.M01116,
Migut.M01117, Migut.M01181, Migut.M01213, Migut.M01329, Migut.M01553, Migut.M01618, Migut.M01692, Migut.M01967, Migut.N00049, Migut.N00152, Migut.N00175, Migut.N00177, Migut.N00239, Migut.N00318, Migut.N00517, Migut.N00562, Migut.N00636, Migut.N00648, Migut.N00654, Migut.N00683, Migut.N00941, Migut.N01256, Migut.N01259, Migut.N01284, Migut.N01388,
Migut.N01493, Migut.N01556, Migut.N01569, Migut.N01642, Migut.N01805, Migut.N01964, Migut.N02089, Migut.N02199, Migut.N02295, Migut.N02679, Migut.N02788, Migut.O00223, Migut.O00255, Migut.O00318
